Thiamine diphosphate biosynthesis in Antarctobacter heliothermus

Class: Cofactor biosynthesis. Proteins placed by automatic annotation (unreviewed entries).

Sub-pathway: thiamine phosphate from 4-amino-2-methyl-5-diphosphomethylpyrimidine and 4-methyl-5-(2-phosphoethyl)-thiazole
Step 1 of 1: thiamine phosphate synthase (EC 2.5.1.3). Genes: thiE (ANTHELSMS3_03947, A0A222E8Q9)
  4-methyl-5-(2-phosphooxyethyl)-thiazole + 4-amino-2-methyl-5-(diphosphooxymethyl)pyrimidine + H(+) = thiamine phosphate + diphosphate [RHEA:22328]
  2-[(2R,5Z)-2-carboxy-4-methylthiazol-5(2H)-ylidene]ethyl phosphate + 4-amino-2-methyl-5-(diphosphooxymethyl)pyrimidine + 2 H(+) = thiamine phosphate + CO2 + diphosphate [RHEA:47844]
  2-(2-carboxy-4-methylthiazol-5-yl)ethyl phosphate + 4-amino-2-methyl-5-(diphosphooxymethyl)pyrimidine + 2 H(+) = thiamine phosphate + CO2 + diphosphate [RHEA:47848]

Not placed at a step:
Member: thiazole synthase (EC 2.8.1.10). Genes: thiG (ANTHELSMS3_03946, A0A222E9B8)
  [ThiS sulfur-carrier protein]-C-terminal-Gly-aminoethanethioate + 2-iminoacetate + 1-deoxy-D-xylulose 5-phosphate = [ThiS sulfur-carrier protein]-C-terminal Gly-Gly + 2-[(2R,5Z)-2-carboxy-4-methylthiazol-5(2H)-ylidene]ethyl phosphate + 2 H2O + H(+) [RHEA:26297]
Member: aminopyrimidine aminohydrolase (EC 3.5.99.2). Genes: ANTHELSMS3_03950 (A0A222E8P4), ANTHELSMS3_03952 (A0A222E8Q7)
  4-amino-5-aminomethyl-2-methylpyrimidine + H2O = 4-amino-5-hydroxymethyl-2-methylpyrimidine + NH4(+) [RHEA:31799]
  thiamine + H2O = 5-(2-hydroxyethyl)-4-methylthiazole + 4-amino-5-hydroxymethyl-2-methylpyrimidine + H(+) [RHEA:17509]
Other members. Genes: thiD (ANTHELSMS3_03943, A0A222E945)
